# Base excision repair - Providencia zhijiangensis
KEGG pathway pzj03410
Organism: Providencia zhijiangensis (Prokaryotes > Bacteria > Enterobacteria > Providencia)
Projected from a reference pathway through KEGG orthologs, so not all of it need apply to this organism.
Only part of this genome's gene assignments is listed here.
Class: Genetic Information Processing > Replication and repair

Base excision repair (BER) is the predominant DNA damage repair pathway for the processing of small base lesions, derived from oxidation and alkylation damages. BER is normally defined as DNA repair initiated by lesion-specific DNA glycosylases and completed by either of the two sub-pathways: short-patch BER where only one nucleotide is replaced and long-patch BER where 2-13 nucleotides are replaced. Each sub-pathway of BER relies on the formation of protein complexes that assemble at the site of the DNA lesion and facilitate repair in a coordinated fashion. This process of complex formation appears to provide an increase in specificity and efficiency to the BER pathway, thereby facilitating the maintenance of genome integrity by preventing the accumulation of highly toxic repair intermediates.

## Genes
* xthA (QS795_008935): exodeoxyribonuclease III [K01142; EC 3.1.11.2]
* nfo (QS795_010155): deoxyribonuclease IV [K01151; EC 3.1.21.2]
* QS795_001210: DNA-3-methyladenine glycosylase I [K01246; EC 3.2.2.20]
* QS795_000865: 3-methyladenine DNA glycosylase 2 [K01247; EC 3.2.2.21]
* ligB (QS795_001180): DNA ligase (NAD+) [K01972; EC 6.5.1.2]
* ligA (QS795_011305): DNA ligase (NAD+) [K01972; EC 6.5.1.2]
* polA (QS795_001355): DNA polymerase I [K02335; EC 2.7.7.7]
* mutY (QS795_003885): A/G-specific adenine glycosylase [K03575; EC 3.2.2.31]
* ung (QS795_011725): uracil-DNA glycosylase [K03648; EC 3.2.2.27]
* recJ (QS795_012125): single-stranded-DNA-specific exonuclease [K07462; EC 3.1.-.-]
* mutM (QS795_017190): formamidopyrimidine-DNA glycosylase [K10563; EC 3.2.2.23, 4.2.99.18]
* nth (QS795_008650): endonuclease III [K10773; EC 3.2.2.-, 4.2.99.18]
